AGORA2 Raoultella ornithinolytica 10 5246: Citric acid cycle
Organism: Raoultella ornithinolytica 10 5246
26 reactions and 39 genes.

reaction | equation | compartment | EC | gene rule | PMID
succinate dehyrdogenase | FADH2 + Ubiquinone-8 ⇌ FAD + Ubiquinol-8 | cytosol | 1.3.99.1 | ((HMPREF9690_RS24510 or HMPREF9690_RS19360) and (HMPREF9690_RS19355 or HMPREF9690_RS24515)) or HMPREF9690_RS19370 or HMPREF9690_RS19365 | -
3-Carboxy-1-hydroxypropyl-ThPP:lipoamide | 3-Carboxy-1-hydroxypropyl-ThPP + lipoamide ⇌ S-Succinyldihydrolipoamide + Thiamine diphosphate | cytosol | 1.2.4.2 | 883121.3.1336_11.peg or 883121.3.1337_12.peg | -
2-oxoglutarate dehydrogenase | 2-Oxoglutarate + H+ + Thiamine diphosphate → 3-Carboxy-1-hydroxypropyl-ThPP + CO2 | cytosol | 1.2.4.2 | 883121.3.1336_11.peg or 883121.3.1337_12.peg | -
Aconitase | Citrate ⇌ Isocitrate | cytosol | 4.2.1.3 | - | -
aconitase (half-reaction B, Isocitrate hydro-lyase) | cis-Aconitate + H2O ⇌ Isocitrate | cytosol | 4.2.1.3 | HMPREF9690_RS22520 or (HMPREF9690_RS16435 and unknown gene) | -
Isocitrate Dehydrogenase (NADP) | Isocitrate + NADP+ → 2-Oxoglutarate + CO2 + NADPH | cytosol | 1.1.1.42 | 883121.3.1818_7.peg | -
Isocitrate lyase | Isocitrate → glyoxylate + Succinate | cytosol | 4.1.3.1 | 883121.3.36_41.peg | -
succinate dehydrogenase | FAD + Succinate ⇌ FADH2 + Fumarate | cytosol | 1.3.5.2 | - | -
fumarate reductase | Fumarate + Menaquinol 8 → Menaquinone 8 + Succinate | cytosol | 1.3.99.1 | 883121.3.272_26.peg or 883121.3.273_24.peg or 883121.3.274_23.peg or 883121.3.275_22.peg | -
Malate dehydrogenase (menaquinone 8 as acceptor) | L-malate + Menaquinone 8 → Menaquinol 8 + Oxaloacetate | cytosol | 1.1.5.4 | 883121.3.2474_40.peg or 883121.3.3379_40.peg | -
citrate synthase | Acetyl-CoA + H2O + Oxaloacetate → Citrate + CoA + H+ | cytosol | 2.3.3.1, 2.3.3.16, 2.3.3.3 | - | -
aconitase (half-reaction A, Citrate hydro-lyase) | Citrate ⇌ cis-Aconitate + H2O | cytosol | 4.2.1.3 | HMPREF9690_RS22520 or (unknown gene and HMPREF9690_RS16435) | -
Citrate Lyase | Citrate → Acetate + Oxaloacetate | cytosol | 4.1.3.6 | HMPREF9690_RS05795 or HMPREF9690_RS05800 or HMPREF9690_RS05790 | -
Malate Dehydrogenase | L-malate + NAD+ ⇌ H+ + NADH + Oxaloacetate | cytosol | 1.1.1.299, 1.1.1.37 | 883121.3.2684_38.peg or 883121.3.4426_38.peg | -
Oxaloacetate synthase, reversible | Citrate + CoA + H+ ⇌ Acetyl-CoA + H2O + Oxaloacetate | cytosol | 2.3.3.1, 2.3.3.3, 4.1.3.7 | 883121.3.1071.peg or 883121.3.1331.peg | -
phosphoenolpyruvate carboxykinase | ATP + Oxaloacetate → ADP + CO2 + Phosphoenolpyruvate | cytosol | 4.1.1.49 | HMPREF9690_RS03940 | -
succinate dehydrogenase (irreversible) (menaquinone8) | Menaquinone 8 + Succinate → Fumarate + Menaquinol 8 | cytosol | - | 883121.3.1332_29.peg or 883121.3.1333_33.peg or 883121.3.1334_27.peg or 883121.3.1335_28.peg | -
fumarate reductase | 2-Demethylmenaquinol 8 + Fumarate → 2-Demethylmenaquinone 8 + Succinate | cytosol | 1.3.99.1 | 883121.3.272_26.peg or 883121.3.273_24.peg or 883121.3.274_23.peg or 883121.3.275_22.peg | -
succinate dehydrogenase (irreversible) | Ubiquinone-8 + Succinate → Fumarate + Ubiquinol-8 | cytosol | 1.3.5.2 | 883121.3.1332_29.peg or 883121.3.1333_33.peg or 883121.3.1334_27.peg or 883121.3.1335_28.peg | -
fumarate reductase | Fumarate + Ubiquinol-8 → Ubiquinone-8 + Succinate | cytosol | 1.3.99.1 | - | -
succinyl-CoA synthetase (ADP-forming) | ATP + CoA + Succinate ⇌ ADP + phosphate + Succinyl-CoA | cytosol | 6.2.1.5 | 883121.3.1338_21.peg or 883121.3.1339_20.peg | -
succinyl-CoA:enzyme N6-(dihydrolipoyl)lysine S-succinyltransferase, irreversible | dihydrolipoamide + Succinyl-CoA → S-Succinyldihydrolipoamide + CoA | cytosol | - | 883121.3.1336_11.peg or 883121.3.1337_12.peg | -
Fumarase | Fumarate + H2O ⇌ L-malate | cytosol | 4.2.1.2 | 883121.3.2481_37.peg or 883121.3.2517_36.peg or 883121.3.2518_34.peg | -
(S)-Malate:FAD oxidoreductase, irreversible | FAD + L-malate → FADH2 + Oxaloacetate | cytosol | - | HMPREF9690_RS13980 or HMPREF9690_RS09630 | -
Malate dehydrogenase (ubiquinone 8 as acceptor) | L-malate + Ubiquinone-8 → Oxaloacetate + Ubiquinol-8 | cytosol | 1.1.5.4 | 883121.3.2474_40.peg or 883121.3.3379_40.peg | -
malic enzyme (NAD) | L-malate + NAD+ → CO2 + NADH + Pyruvate | cytosol | 1.1.1.38 | HMPREF9690_RS15220 or HMPREF9690_RS11545 | -

Genes: 883121.3.1336_11.peg, 883121.3.1337_12.peg, HMPREF9690_RS22520, HMPREF9690_RS16435, HMPREF9690_RS05795, HMPREF9690_RS05800, HMPREF9690_RS05790, 883121.3.272_26.peg, 883121.3.273_24.peg, 883121.3.274_23.peg, 883121.3.275_22.peg, 883121.3.2481_37.peg, 883121.3.2517_36.peg, 883121.3.2518_34.peg, 883121.3.1818_7.peg, 883121.3.36_41.peg, HMPREF9690_RS13980, HMPREF9690_RS09630, 883121.3.2684_38.peg, 883121.3.4426_38.peg, 883121.3.2474_40.peg, 883121.3.3379_40.peg, HMPREF9690_RS15220, HMPREF9690_RS11545, 883121.3.1071.peg, 883121.3.1331.peg, HMPREF9690_RS03940, HMPREF9690_RS24510, HMPREF9690_RS19360, HMPREF9690_RS19355, HMPREF9690_RS24515, HMPREF9690_RS19370, HMPREF9690_RS19365, 883121.3.1332_29.peg, 883121.3.1333_33.peg, 883121.3.1334_27.peg, 883121.3.1335_28.peg, 883121.3.1338_21.peg, 883121.3.1339_20.peg